# Carbohydrate metabolism > starch metabolism > degradation > dephosphorylation > phosphoglucan phosphatase (LSF2)

Organism: Zea mays
Source: MapMan bin assignment (PLAZA 5.0)

Genes assigned to this bin (1):
- LOC732726 (uncharacterized LOC732726)

Identifier: 3.2.3.2.2
Parent bin: Carbohydrate metabolism > starch metabolism > degradation > dephosphorylation
